Organism: Daucus carota
Source: MapMan bin assignment (PLAZA 5.0)

Genes assigned to this bin (1):
- DCAR_030707

MapMan bin: Photosynthesis > photophosphorylation > chlororespiration > NADH dehydrogenase-like (NDH) complex > subcomplex B > component PnsB5/NDH18
Identifier: 1.1.8.1.3.5
Parent bin: Photosynthesis > photophosphorylation > chlororespiration > NADH dehydrogenase-like (NDH) complex > subcomplex B
